MapMan bin: RNA processing > organelle machinery > post-transcriptional gene expression regulation > plastidial mRNA processing factor (PPR10)
Species: Carpinus fangiana
Database: MapMan bin assignment (PLAZA 5.0)
Identifier: 16.11.5.3
Parent bin: RNA processing > organelle machinery > post-transcriptional gene expression regulation

Genes assigned to this bin (2):
- Cfa004621
- Cfa013401
